Pathway: Oxidative phosphorylation - Candidatus Methylopumilus universalis
KEGG pathway muv00190
Organism: Candidatus Methylopumilus universalis (Prokaryotes > Bacteria > Betaproteobacteria > Methylopumilus)
Derived from the reference map by orthology, which does not show that the pathway is active here.
Only part of this genome's gene assignments is listed here.
Class: Metabolism > Energy metabolism

Reactions
  Ubiquinone + NADH + H+ => Ubiquinol + NAD+. Ubiquinone + NADH + H+ + 4 H+ <=> Ubiquinol + NAD+ + 4 H+ (R11945, EC 7.1.1.2). Catalysed by NADH-quinone oxidoreductase subunit E: nuoE (FIT94_02265); NADH-quinone oxidoreductase subunit F: nuoF (FIT94_02270); NADH-quinone oxidoreductase subunit H: nuoH (FIT94_02280); NADH-quinone oxidoreductase subunit I: nuoI (FIT94_02285); NADH-quinone oxidoreductase subunit K: nuoK (FIT94_02295); NADH-quinone oxidoreductase subunit L: nuoL (FIT94_02300); NADH-quinone oxidoreductase subunit N: nuoN (FIT94_02310).

Other genes on the map
  petA (FIT94_00865): ubiquinol-cytochrome c reductase iron-sulfur subunit [K00411; EC 7.1.1.8]
  ppk1 (FIT94_04595): polyphosphate kinase [K00937; EC 2.7.4.1]
  atpB (FIT94_06625): F-type H+-transporting ATPase subunit a [K02108]
  atpE (FIT94_06620): F-type H+-transporting ATPase subunit c [K02110]
  atpD (FIT94_06595): F-type H+/Na+-transporting ATPase subunit beta [K02112; EC 7.1.2.2, 7.2.2.1]
  atpG (FIT94_06600): F-type H+-transporting ATPase subunit gamma [K02115]
  ctaD (FIT94_01365): cytochrome c oxidase subunit I [K02274; EC 7.1.1.9]
  coxB (FIT94_01360): cytochrome c oxidase subunit II [K02275; EC 7.1.1.9]

Modules complete in this genome
  NADH:quinone oxidoreductase, prokaryotes (M00144)
  Cytochrome bc1 complex respiratory unit (M00151)
  Cytochrome c oxidase, prokaryotes (M00155)
  F-type ATPase, prokaryotes and chloroplasts (M00157)
